Tetrahydrofolate interconversion in Chryseobacterium polytrichastri

Class: One-carbon metabolism. Proteins placed by automatic annotation (unreviewed entries).

Member: glycine hydroxymethyltransferase (EC 2.1.2.1). Genes: glyA (SAMN05444267_100653, A0A1M6U5Q6)
  (6R)-5,10-methylene-5,6,7,8-tetrahydrofolate + glycine + H2O = (6S)-5,6,7,8-tetrahydrofolate + L-serine [RHEA:15481]
Member: methylenetetrahydrofolate reductase (NADH) (EC 1.5.1.54); methylenetetrahydrofolate reductase [NAD(P)H] (EC 1.5.1.20). Genes: SAMN05444267_103419 (A0A1M7G0T8)
  (6S)-5-methyl-5,6,7,8-tetrahydrofolate + NAD(+) = (6R)-5,10-methylene-5,6,7,8-tetrahydrofolate + NADH + H(+) [RHEA:19821]
Member: methenyltetrahydrofolate cyclohydrolase (EC 3.5.4.9); methylenetetrahydrofolate dehydrogenase (NADP(+)) (EC 1.5.1.5). Genes: folD (SAMN05444267_101388, A0A1M6YLC0)
  (6R)-5,10-methenyltetrahydrofolate + H2O = (6R)-10-formyltetrahydrofolate + H(+) [RHEA:23700]
  (6R)-5,10-methylene-5,6,7,8-tetrahydrofolate + NADP(+) = (6R)-5,10-methenyltetrahydrofolate + NADPH [RHEA:22812]
